# HL.SW.v1.0.G042755 targets (part 3 of 3)

Organism: Humulus lupulus
Source: PlantRegMap
Method: promoter scan with the factor's binding motif, no further support

Genes with the motif in their promoter, continued:
HL.SW.v1.0.G018414, HL.SW.v1.0.G027913, HL.SW.v1.0.G004269, HL.SW.v1.0.G039063, HL.SW.v1.0.G027386, HL.SW.v1.0.G040147, HL.SW.v1.0.G024727, HL.SW.v1.0.G041162, HL.SW.v1.0.G001720, HL.SW.v1.0.G016789, HL.SW.v1.0.G038554, HL.SW.v1.0.G012736, HL.SW.v1.0.G003672, HL.SW.v1.0.G042353, HL.SW.v1.0.G016622, HL.SW.v1.0.G010384, HL.SW.v1.0.G039204, HL.SW.v1.0.G044245, HL.SW.v1.0.G026508, HL.SW.v1.0.G030788, HL.SW.v1.0.G024079, HL.SW.v1.0.G044971, HL.SW.v1.0.G011999, HL.SW.v1.0.G037054, HL.SW.v1.0.G030328,
HL.SW.v1.0.G019225, HL.SW.v1.0.G027571, HL.SW.v1.0.G018745, HL.SW.v1.0.G028125, HL.SW.v1.0.G044727, HL.SW.v1.0.G038681, HL.SW.v1.0.G015741, HL.SW.v1.0.G019058, HL.SW.v1.0.G013236, HL.SW.v1.0.G023859, HL.SW.v1.0.G026797, HL.SW.v1.0.G036658, HL.SW.v1.0.G031634, HL.SW.v1.0.G033298, HL.SW.v1.0.G013657, HL.SW.v1.0.G012223, HL.SW.v1.0.G043143, HL.SW.v1.0.G042447, HL.SW.v1.0.G034172, HL.SW.v1.0.G037909, HL.SW.v1.0.G019664, HL.SW.v1.0.G024066, HL.SW.v1.0.G004296, HL.SW.v1.0.G001109, HL.SW.v1.0.G036315,
HL.SW.v1.0.G023524, HL.SW.v1.0.G024569, HL.SW.v1.0.G017022, HL.SW.v1.0.G026799, HL.SW.v1.0.G033845, HL.SW.v1.0.G034129, HL.SW.v1.0.G022577, HL.SW.v1.0.G017427, HL.SW.v1.0.G033882, HL.SW.v1.0.G041524, HL.SW.v1.0.G036702, HL.SW.v1.0.G014908, HL.SW.v1.0.G020579, HL.SW.v1.0.G015524, HL.SW.v1.0.G004481, HL.SW.v1.0.G043278, HL.SW.v1.0.G024062, HL.SW.v1.0.G033157, HL.SW.v1.0.G036902, HL.SW.v1.0.G017256, HL.SW.v1.0.G039117, HL.SW.v1.0.G011128, HL.SW.v1.0.G021818, HL.SW.v1.0.G030230, HL.SW.v1.0.G014956,
HL.SW.v1.0.G025357, HL.SW.v1.0.G037101, HL.SW.v1.0.G042529, HL.SW.v1.0.G031257, HL.SW.v1.0.G008642, HL.SW.v1.0.G013597, HL.SW.v1.0.G026948, HL.SW.v1.0.G019607, HL.SW.v1.0.G011021, HL.SW.v1.0.G005278, HL.SW.v1.0.G038695, HL.SW.v1.0.G001509, HL.SW.v1.0.G000473, HL.SW.v1.0.G026870, HL.SW.v1.0.G008418, HL.SW.v1.0.G039083, HL.SW.v1.0.G023950, HL.SW.v1.0.G002490, HL.SW.v1.0.G033209, HL.SW.v1.0.G003599, HL.SW.v1.0.G042499, HL.SW.v1.0.G044060, HL.SW.v1.0.G015516, HL.SW.v1.0.G042180, HL.SW.v1.0.G001495,
HL.SW.v1.0.G030388, HL.SW.v1.0.G039369, HL.SW.v1.0.G007085, HL.SW.v1.0.G015747, HL.SW.v1.0.G002556, HL.SW.v1.0.G042277, HL.SW.v1.0.G041260, HL.SW.v1.0.G027654, HL.SW.v1.0.G013812, HL.SW.v1.0.G007011, HL.SW.v1.0.G041231, HL.SW.v1.0.G026506, HL.SW.v1.0.G021849, HL.SW.v1.0.G001919, HL.SW.v1.0.G002521, HL.SW.v1.0.G033034, HL.SW.v1.0.G039734, HL.SW.v1.0.G032560, HL.SW.v1.0.G014963, HL.SW.v1.0.G044650, HL.SW.v1.0.G007453, HL.SW.v1.0.G016150, HL.SW.v1.0.G013055, HL.SW.v1.0.G012014, HL.SW.v1.0.G009172,
HL.SW.v1.0.G016928, HL.SW.v1.0.G006766, HL.SW.v1.0.G024971, HL.SW.v1.0.G043543, HL.SW.v1.0.G031352, HL.SW.v1.0.G012357, HL.SW.v1.0.G018490, HL.SW.v1.0.G017435, HL.SW.v1.0.G017726, HL.SW.v1.0.G021613, HL.SW.v1.0.G023897, HL.SW.v1.0.G012951, HL.SW.v1.0.G043364, HL.SW.v1.0.G005615, HL.SW.v1.0.G019715, HL.SW.v1.0.G036296, HL.SW.v1.0.G005239, HL.SW.v1.0.G044927, HL.SW.v1.0.G031880, HL.SW.v1.0.G000995, HL.SW.v1.0.G026370, HL.SW.v1.0.G028616, HL.SW.v1.0.G020713, HL.SW.v1.0.G043410, HL.SW.v1.0.G008909,
HL.SW.v1.0.G009412, HL.SW.v1.0.G042858, HL.SW.v1.0.G003774, HL.SW.v1.0.G018582, HL.SW.v1.0.G002713, HL.SW.v1.0.G029064, HL.SW.v1.0.G021787, HL.SW.v1.0.G003228, HL.SW.v1.0.G018486, HL.SW.v1.0.G000103, HL.SW.v1.0.G041305, HL.SW.v1.0.G020780, HL.SW.v1.0.G036027, HL.SW.v1.0.G028860, HL.SW.v1.0.G003866, HL.SW.v1.0.G021215, HL.SW.v1.0.G046567, HL.SW.v1.0.G023017, HL.SW.v1.0.G038897, HL.SW.v1.0.G037997, HL.SW.v1.0.G040538, HL.SW.v1.0.G001689, HL.SW.v1.0.G045098, HL.SW.v1.0.G022570, HL.SW.v1.0.G007473,
HL.SW.v1.0.G037429, HL.SW.v1.0.G035891, HL.SW.v1.0.G033296, HL.SW.v1.0.G040284, HL.SW.v1.0.G038969, HL.SW.v1.0.G045671, HL.SW.v1.0.G016765, HL.SW.v1.0.G002769, HL.SW.v1.0.G032990, HL.SW.v1.0.G014352, HL.SW.v1.0.G042130, HL.SW.v1.0.G008885, HL.SW.v1.0.G040572, HL.SW.v1.0.G007811, HL.SW.v1.0.G034327, HL.SW.v1.0.G039363, HL.SW.v1.0.G010726, HL.SW.v1.0.G035721, HL.SW.v1.0.G017154, HL.SW.v1.0.G002915, HL.SW.v1.0.G022763, HL.SW.v1.0.G034830, HL.SW.v1.0.G025165, HL.SW.v1.0.G007910, HL.SW.v1.0.G004852,
HL.SW.v1.0.G001587, HL.SW.v1.0.G032371, HL.SW.v1.0.G002846, HL.SW.v1.0.G017965, HL.SW.v1.0.G010378, HL.SW.v1.0.G019712, HL.SW.v1.0.G036177, HL.SW.v1.0.G043571, HL.SW.v1.0.G009845, HL.SW.v1.0.G001273, HL.SW.v1.0.G007034, HL.SW.v1.0.G010274, HL.SW.v1.0.G027110, HL.SW.v1.0.G024883, HL.SW.v1.0.G010027, HL.SW.v1.0.G042422, HL.SW.v1.0.G044633, HL.SW.v1.0.G043569, HL.SW.v1.0.G027476, HL.SW.v1.0.G011097, HL.SW.v1.0.G027630, HL.SW.v1.0.G025761, HL.SW.v1.0.G043528, HL.SW.v1.0.G025426, HL.SW.v1.0.G001711,
HL.SW.v1.0.G020832, HL.SW.v1.0.G009711, HL.SW.v1.0.G040456, HL.SW.v1.0.G003611, HL.SW.v1.0.G024061, HL.SW.v1.0.G011698, HL.SW.v1.0.G044691, HL.SW.v1.0.G019834, HL.SW.v1.0.G032278, HL.SW.v1.0.G002507, HL.SW.v1.0.G039958, HL.SW.v1.0.G003653, HL.SW.v1.0.G046066, HL.SW.v1.0.G044462, HL.SW.v1.0.G031924, HL.SW.v1.0.G036937, HL.SW.v1.0.G014719, HL.SW.v1.0.G040670, HL.SW.v1.0.G004758, HL.SW.v1.0.G019073, HL.SW.v1.0.G020531, HL.SW.v1.0.G008435, HL.SW.v1.0.G018874, HL.SW.v1.0.G004480, HL.SW.v1.0.G043317,
HL.SW.v1.0.G017564, HL.SW.v1.0.G038658, HL.SW.v1.0.G032129, HL.SW.v1.0.G025766, HL.SW.v1.0.G009065, HL.SW.v1.0.G032215, HL.SW.v1.0.G004628, HL.SW.v1.0.G045842, HL.SW.v1.0.G016494, HL.SW.v1.0.G020567, HL.SW.v1.0.G002962, HL.SW.v1.0.G008147, HL.SW.v1.0.G036774, HL.SW.v1.0.G010703, HL.SW.v1.0.G024022, HL.SW.v1.0.G033286, HL.SW.v1.0.G046060, HL.SW.v1.0.G015626, HL.SW.v1.0.G026149, HL.SW.v1.0.G009799, HL.SW.v1.0.G000243, HL.SW.v1.0.G045653, HL.SW.v1.0.G002427, HL.SW.v1.0.G021965, HL.SW.v1.0.G032701,
HL.SW.v1.0.G036690, HL.SW.v1.0.G012029, HL.SW.v1.0.G028684, HL.SW.v1.0.G032999, HL.SW.v1.0.G002221, HL.SW.v1.0.G010889, HL.SW.v1.0.G042187, HL.SW.v1.0.G040003, HL.SW.v1.0.G045803, HL.SW.v1.0.G020879, HL.SW.v1.0.G031921, HL.SW.v1.0.G030497, HL.SW.v1.0.G044551, HL.SW.v1.0.G012281, HL.SW.v1.0.G023160, HL.SW.v1.0.G001347, HL.SW.v1.0.G007343, HL.SW.v1.0.G036868, HL.SW.v1.0.G019236, HL.SW.v1.0.G003026, HL.SW.v1.0.G010564, HL.SW.v1.0.G025623, HL.SW.v1.0.G021702, HL.SW.v1.0.G031774, HL.SW.v1.0.G007543,
HL.SW.v1.0.G019665, HL.SW.v1.0.G034980, HL.SW.v1.0.G030270, HL.SW.v1.0.G035554, HL.SW.v1.0.G036363, HL.SW.v1.0.G044790, HL.SW.v1.0.G025580, HL.SW.v1.0.G023344, HL.SW.v1.0.G038076, HL.SW.v1.0.G007032, HL.SW.v1.0.G025167, HL.SW.v1.0.G038062, HL.SW.v1.0.G033874, HL.SW.v1.0.G038455, HL.SW.v1.0.G025400, HL.SW.v1.0.G014384, HL.SW.v1.0.G010407, HL.SW.v1.0.G023627, HL.SW.v1.0.G027233, HL.SW.v1.0.G010962, HL.SW.v1.0.G005168, HL.SW.v1.0.G042625, HL.SW.v1.0.G002281, HL.SW.v1.0.G005876, HL.SW.v1.0.G001061,
HL.SW.v1.0.G033701, HL.SW.v1.0.G022093, HL.SW.v1.0.G007006, HL.SW.v1.0.G013328, HL.SW.v1.0.G037663, HL.SW.v1.0.G002707, HL.SW.v1.0.G008705, HL.SW.v1.0.G001886, HL.SW.v1.0.G042174, HL.SW.v1.0.G015679, HL.SW.v1.0.G039647, HL.SW.v1.0.G039678, HL.SW.v1.0.G000215, HL.SW.v1.0.G002836, HL.SW.v1.0.G037093, HL.SW.v1.0.G041495, HL.SW.v1.0.G018327, HL.SW.v1.0.G016465, HL.SW.v1.0.G019449, HL.SW.v1.0.G003387, HL.SW.v1.0.G010149, HL.SW.v1.0.G001899, HL.SW.v1.0.G046696, HL.SW.v1.0.G024379, HL.SW.v1.0.G007967,
HL.SW.v1.0.G034295, HL.SW.v1.0.G030792, HL.SW.v1.0.G029399, HL.SW.v1.0.G001153, HL.SW.v1.0.G005865, HL.SW.v1.0.G022341, HL.SW.v1.0.G001574, HL.SW.v1.0.G040334, HL.SW.v1.0.G016856, HL.SW.v1.0.G006477, HL.SW.v1.0.G001854, HL.SW.v1.0.G039233, HL.SW.v1.0.G011966, HL.SW.v1.0.G024634, HL.SW.v1.0.G009373, HL.SW.v1.0.G016862, HL.SW.v1.0.G006530, HL.SW.v1.0.G038625, HL.SW.v1.0.G000696, HL.SW.v1.0.G025473, HL.SW.v1.0.G018055, HL.SW.v1.0.G033178, HL.SW.v1.0.G027899, HL.SW.v1.0.G007987, HL.SW.v1.0.G007493,
HL.SW.v1.0.G034681, HL.SW.v1.0.G014039, HL.SW.v1.0.G006903, HL.SW.v1.0.G001704, HL.SW.v1.0.G036036, HL.SW.v1.0.G029984, HL.SW.v1.0.G032212, HL.SW.v1.0.G019528, HL.SW.v1.0.G006189, HL.SW.v1.0.G039514, HL.SW.v1.0.G017977, HL.SW.v1.0.G010613, HL.SW.v1.0.G005024, HL.SW.v1.0.G000517, HL.SW.v1.0.G003655, HL.SW.v1.0.G024465, HL.SW.v1.0.G009213, HL.SW.v1.0.G019141, HL.SW.v1.0.G039281, HL.SW.v1.0.G019979, HL.SW.v1.0.G028156, HL.SW.v1.0.G021656, HL.SW.v1.0.G042980, HL.SW.v1.0.G006270, HL.SW.v1.0.G031030,
HL.SW.v1.0.G028970, HL.SW.v1.0.G045561, HL.SW.v1.0.G010046, HL.SW.v1.0.G012434, HL.SW.v1.0.G001026, HL.SW.v1.0.G011496, HL.SW.v1.0.G032399, HL.SW.v1.0.G018190, HL.SW.v1.0.G041753, HL.SW.v1.0.G028946, HL.SW.v1.0.G025135, HL.SW.v1.0.G026503, HL.SW.v1.0.G035650, HL.SW.v1.0.G039636, HL.SW.v1.0.G035124, HL.SW.v1.0.G007474, HL.SW.v1.0.G020229, HL.SW.v1.0.G031667, HL.SW.v1.0.G031655, HL.SW.v1.0.G000278, HL.SW.v1.0.G034626, HL.SW.v1.0.G011680, HL.SW.v1.0.G038447, HL.SW.v1.0.G004546, HL.SW.v1.0.G040259,
HL.SW.v1.0.G000366, HL.SW.v1.0.G037225, HL.SW.v1.0.G032236, HL.SW.v1.0.G023133, HL.SW.v1.0.G009221, HL.SW.v1.0.G036444, HL.SW.v1.0.G044837, HL.SW.v1.0.G038909, HL.SW.v1.0.G046270, HL.SW.v1.0.G003757, HL.SW.v1.0.G036934, HL.SW.v1.0.G022827, HL.SW.v1.0.G024798, HL.SW.v1.0.G030126, HL.SW.v1.0.G022901, HL.SW.v1.0.G033167, HL.SW.v1.0.G033720, HL.SW.v1.0.G011742, HL.SW.v1.0.G004667, HL.SW.v1.0.G044864, HL.SW.v1.0.G002187, HL.SW.v1.0.G040281, HL.SW.v1.0.G024330, HL.SW.v1.0.G012128, HL.SW.v1.0.G013312,
HL.SW.v1.0.G042612, HL.SW.v1.0.G018424, HL.SW.v1.0.G005291, HL.SW.v1.0.G034460, HL.SW.v1.0.G031038, HL.SW.v1.0.G043849, HL.SW.v1.0.G043454, HL.SW.v1.0.G040182, HL.SW.v1.0.G002162, HL.SW.v1.0.G039595, HL.SW.v1.0.G032676, HL.SW.v1.0.G014889, HL.SW.v1.0.G028080, HL.SW.v1.0.G006361, HL.SW.v1.0.G021271, HL.SW.v1.0.G041763, HL.SW.v1.0.G024425, HL.SW.v1.0.G021080, HL.SW.v1.0.G044460, HL.SW.v1.0.G031409, HL.SW.v1.0.G045338, HL.SW.v1.0.G014579, HL.SW.v1.0.G030830, HL.SW.v1.0.G034145, HL.SW.v1.0.G018061,
HL.SW.v1.0.G018808, HL.SW.v1.0.G015048, HL.SW.v1.0.G023738, HL.SW.v1.0.G006790, HL.SW.v1.0.G039785, HL.SW.v1.0.G005140, HL.SW.v1.0.G037725, HL.SW.v1.0.G008223, HL.SW.v1.0.G036528, HL.SW.v1.0.G001365, HL.SW.v1.0.G029396, HL.SW.v1.0.G017377, HL.SW.v1.0.G036639, HL.SW.v1.0.G025796, HL.SW.v1.0.G006050, HL.SW.v1.0.G023522, HL.SW.v1.0.G031600, HL.SW.v1.0.G016288, HL.SW.v1.0.G003408, HL.SW.v1.0.G017834, HL.SW.v1.0.G032119, HL.SW.v1.0.G046503, HL.SW.v1.0.G036805, HL.SW.v1.0.G008359, HL.SW.v1.0.G027312,
HL.SW.v1.0.G017286, HL.SW.v1.0.G019254, HL.SW.v1.0.G008272, HL.SW.v1.0.G039761, HL.SW.v1.0.G002046, HL.SW.v1.0.G026854, HL.SW.v1.0.G019599, HL.SW.v1.0.G039803, HL.SW.v1.0.G016371, HL.SW.v1.0.G022891, HL.SW.v1.0.G029059, HL.SW.v1.0.G013679, HL.SW.v1.0.G038811, HL.SW.v1.0.G039464, HL.SW.v1.0.G014740, HL.SW.v1.0.G011255, HL.SW.v1.0.G001060, HL.SW.v1.0.G032136, HL.SW.v1.0.G022354, HL.SW.v1.0.G040900, HL.SW.v1.0.G015402, HL.SW.v1.0.G039465, HL.SW.v1.0.G016481, HL.SW.v1.0.G030713, HL.SW.v1.0.G026078,
HL.SW.v1.0.G035490, HL.SW.v1.0.G044878, HL.SW.v1.0.G036086, HL.SW.v1.0.G010432, HL.SW.v1.0.G026897, HL.SW.v1.0.G001742, HL.SW.v1.0.G002067, HL.SW.v1.0.G002060, HL.SW.v1.0.G036312, HL.SW.v1.0.G025428, HL.SW.v1.0.G022091, HL.SW.v1.0.G017295, HL.SW.v1.0.G019296, HL.SW.v1.0.G000519, HL.SW.v1.0.G042437, HL.SW.v1.0.G012051, HL.SW.v1.0.G007254, HL.SW.v1.0.G011951, HL.SW.v1.0.G003339, HL.SW.v1.0.G015322, HL.SW.v1.0.G004945, HL.SW.v1.0.G021267, HL.SW.v1.0.G002808, HL.SW.v1.0.G042405, HL.SW.v1.0.G026221,
HL.SW.v1.0.G029866, HL.SW.v1.0.G026047, HL.SW.v1.0.G012228, HL.SW.v1.0.G021924, HL.SW.v1.0.G041430, HL.SW.v1.0.G035138, HL.SW.v1.0.G023740, HL.SW.v1.0.G017629, HL.SW.v1.0.G024990, HL.SW.v1.0.G005217, HL.SW.v1.0.G034789, HL.SW.v1.0.G017569, HL.SW.v1.0.G042668, HL.SW.v1.0.G017492, HL.SW.v1.0.G009569, HL.SW.v1.0.G022568, HL.SW.v1.0.G028331, HL.SW.v1.0.G002001, HL.SW.v1.0.G036248, HL.SW.v1.0.G033018, HL.SW.v1.0.G027627, HL.SW.v1.0.G034557, HL.SW.v1.0.G008757, HL.SW.v1.0.G005510, HL.SW.v1.0.G024642,
HL.SW.v1.0.G030157, HL.SW.v1.0.G046330, HL.SW.v1.0.G035435, HL.SW.v1.0.G032946, HL.SW.v1.0.G026866, HL.SW.v1.0.G039228, HL.SW.v1.0.G009933, HL.SW.v1.0.G000743, HL.SW.v1.0.G039772, HL.SW.v1.0.G039180, HL.SW.v1.0.G034066, HL.SW.v1.0.G034102, HL.SW.v1.0.G012848, HL.SW.v1.0.G019416, HL.SW.v1.0.G033534, HL.SW.v1.0.G032857, HL.SW.v1.0.G022659, HL.SW.v1.0.G034521, HL.SW.v1.0.G022645, HL.SW.v1.0.G035710, HL.SW.v1.0.G038343, HL.SW.v1.0.G042115, HL.SW.v1.0.G041588, HL.SW.v1.0.G040111, HL.SW.v1.0.G004440,
HL.SW.v1.0.G025573, HL.SW.v1.0.G038359, HL.SW.v1.0.G021176, HL.SW.v1.0.G033605, HL.SW.v1.0.G008004, HL.SW.v1.0.G041790, HL.SW.v1.0.G004979, HL.SW.v1.0.G042847, HL.SW.v1.0.G017226, HL.SW.v1.0.G023611, HL.SW.v1.0.G019452, HL.SW.v1.0.G012443, HL.SW.v1.0.G001774, HL.SW.v1.0.G026530, HL.SW.v1.0.G040811, HL.SW.v1.0.G032125, HL.SW.v1.0.G032891, HL.SW.v1.0.G027414, HL.SW.v1.0.G018452, HL.SW.v1.0.G007412, HL.SW.v1.0.G035455, HL.SW.v1.0.G045544, HL.SW.v1.0.G005270, HL.SW.v1.0.G006413, HL.SW.v1.0.G004495,
HL.SW.v1.0.G042517, HL.SW.v1.0.G045999, HL.SW.v1.0.G011480, HL.SW.v1.0.G006174, HL.SW.v1.0.G013383, HL.SW.v1.0.G018574, HL.SW.v1.0.G012230, HL.SW.v1.0.G026844, HL.SW.v1.0.G019823, HL.SW.v1.0.G030775, HL.SW.v1.0.G045755, HL.SW.v1.0.G044765, HL.SW.v1.0.G025281, HL.SW.v1.0.G009177, HL.SW.v1.0.G023056, HL.SW.v1.0.G043018, HL.SW.v1.0.G023831, HL.SW.v1.0.G017944, HL.SW.v1.0.G031804, HL.SW.v1.0.G001175, HL.SW.v1.0.G039485, HL.SW.v1.0.G020191, HL.SW.v1.0.G015985, HL.SW.v1.0.G016979, HL.SW.v1.0.G005184,
HL.SW.v1.0.G021790, HL.SW.v1.0.G026255, HL.SW.v1.0.G024613, HL.SW.v1.0.G001964, HL.SW.v1.0.G014684, HL.SW.v1.0.G003051, HL.SW.v1.0.G036671, HL.SW.v1.0.G040783, HL.SW.v1.0.G007174, HL.SW.v1.0.G005498, HL.SW.v1.0.G003711, HL.SW.v1.0.G015770, HL.SW.v1.0.G044977, HL.SW.v1.0.G039023, HL.SW.v1.0.G008715, HL.SW.v1.0.G013561, HL.SW.v1.0.G009695, HL.SW.v1.0.G019063, HL.SW.v1.0.G032102, HL.SW.v1.0.G017664, HL.SW.v1.0.G031300, HL.SW.v1.0.G028354, HL.SW.v1.0.G011182, HL.SW.v1.0.G000465, HL.SW.v1.0.G002356,
HL.SW.v1.0.G031010, HL.SW.v1.0.G031778, HL.SW.v1.0.G027369, HL.SW.v1.0.G030978, HL.SW.v1.0.G040918, HL.SW.v1.0.G045762, HL.SW.v1.0.G012119, HL.SW.v1.0.G002524, HL.SW.v1.0.G001468, HL.SW.v1.0.G040532, HL.SW.v1.0.G042895, HL.SW.v1.0.G021857, HL.SW.v1.0.G033739, HL.SW.v1.0.G011423, HL.SW.v1.0.G029670, HL.SW.v1.0.G019486, HL.SW.v1.0.G036153, HL.SW.v1.0.G014042, HL.SW.v1.0.G031222, HL.SW.v1.0.G017680, HL.SW.v1.0.G004127, HL.SW.v1.0.G001369, HL.SW.v1.0.G026970, HL.SW.v1.0.G027926, HL.SW.v1.0.G033216,
HL.SW.v1.0.G013602, HL.SW.v1.0.G007650, HL.SW.v1.0.G017164, HL.SW.v1.0.G008098, HL.SW.v1.0.G025819, HL.SW.v1.0.G022744, HL.SW.v1.0.G027850, HL.SW.v1.0.G024068, HL.SW.v1.0.G044767, HL.SW.v1.0.G014497, HL.SW.v1.0.G027893, HL.SW.v1.0.G011518, HL.SW.v1.0.G003887, HL.SW.v1.0.G026637, HL.SW.v1.0.G010971, HL.SW.v1.0.G005610, HL.SW.v1.0.G008526, HL.SW.v1.0.G041156, HL.SW.v1.0.G039494, HL.SW.v1.0.G006421, HL.SW.v1.0.G040845, HL.SW.v1.0.G028043, HL.SW.v1.0.G007159, HL.SW.v1.0.G035317, HL.SW.v1.0.G001851,
HL.SW.v1.0.G021062, HL.SW.v1.0.G009498, HL.SW.v1.0.G028568, HL.SW.v1.0.G041133, HL.SW.v1.0.G031503, HL.SW.v1.0.G037930, HL.SW.v1.0.G035300, HL.SW.v1.0.G007698, HL.SW.v1.0.G015986, HL.SW.v1.0.G028039, HL.SW.v1.0.G028942, HL.SW.v1.0.G017566, HL.SW.v1.0.G018544, HL.SW.v1.0.G034785, HL.SW.v1.0.G041015, HL.SW.v1.0.G017929, HL.SW.v1.0.G028196, HL.SW.v1.0.G033970, HL.SW.v1.0.G041555, HL.SW.v1.0.G029451, HL.SW.v1.0.G007157, HL.SW.v1.0.G042190, HL.SW.v1.0.G025997, HL.SW.v1.0.G034969, HL.SW.v1.0.G037932,
HL.SW.v1.0.G015846, HL.SW.v1.0.G046323, HL.SW.v1.0.G014173, HL.SW.v1.0.G026658, HL.SW.v1.0.G012464, HL.SW.v1.0.G033745, HL.SW.v1.0.G011501, HL.SW.v1.0.G013741, HL.SW.v1.0.G006424, HL.SW.v1.0.G005620, HL.SW.v1.0.G005605, HL.SW.v1.0.G021347, HL.SW.v1.0.G029714, HL.SW.v1.0.G028318, HL.SW.v1.0.G032639, HL.SW.v1.0.G034952, HL.SW.v1.0.G029393, HL.SW.v1.0.G005941, HL.SW.v1.0.G000627, HL.SW.v1.0.G041097, HL.SW.v1.0.G010225, HL.SW.v1.0.G008879, HL.SW.v1.0.G027741, HL.SW.v1.0.G028420, HL.SW.v1.0.G041875,
HL.SW.v1.0.G037315, HL.SW.v1.0.G028934, HL.SW.v1.0.G037709, HL.SW.v1.0.G037346, HL.SW.v1.0.G001142, HL.SW.v1.0.G029013, HL.SW.v1.0.G040558, HL.SW.v1.0.G023336, HL.SW.v1.0.G004190, HL.SW.v1.0.G012067, HL.SW.v1.0.G028447, HL.SW.v1.0.G035305, HL.SW.v1.0.G031009, HL.SW.v1.0.G013784, HL.SW.v1.0.G042329, HL.SW.v1.0.G003641, HL.SW.v1.0.G030148, HL.SW.v1.0.G016784, HL.SW.v1.0.G020550, HL.SW.v1.0.G014816, HL.SW.v1.0.G045159, HL.SW.v1.0.G044890, HL.SW.v1.0.G041395, HL.SW.v1.0.G034008, HL.SW.v1.0.G008867,
HL.SW.v1.0.G009493, HL.SW.v1.0.G038768, HL.SW.v1.0.G027018, HL.SW.v1.0.G002595, HL.SW.v1.0.G009901, HL.SW.v1.0.G001323, HL.SW.v1.0.G014058, HL.SW.v1.0.G028218, HL.SW.v1.0.G011902, HL.SW.v1.0.G029392, HL.SW.v1.0.G016072, HL.SW.v1.0.G023687, HL.SW.v1.0.G027349, HL.SW.v1.0.G017466, HL.SW.v1.0.G036465, HL.SW.v1.0.G010171, HL.SW.v1.0.G033833, HL.SW.v1.0.G038917, HL.SW.v1.0.G010194, HL.SW.v1.0.G008152, HL.SW.v1.0.G040623, HL.SW.v1.0.G045385, HL.SW.v1.0.G038541, HL.SW.v1.0.G044003, HL.SW.v1.0.G044129,
HL.SW.v1.0.G044516, HL.SW.v1.0.G022529, HL.SW.v1.0.G004505, HL.SW.v1.0.G040140, HL.SW.v1.0.G032526, HL.SW.v1.0.G004811, HL.SW.v1.0.G034111, HL.SW.v1.0.G020057, HL.SW.v1.0.G043612, HL.SW.v1.0.G036849, HL.SW.v1.0.G037818, HL.SW.v1.0.G031042, HL.SW.v1.0.G040366, HL.SW.v1.0.G006302, HL.SW.v1.0.G045381, HL.SW.v1.0.G011012, HL.SW.v1.0.G020245, HL.SW.v1.0.G027722, HL.SW.v1.0.G039056, HL.SW.v1.0.G028108, HL.SW.v1.0.G008983, HL.SW.v1.0.G007253, HL.SW.v1.0.G044524, HL.SW.v1.0.G028138, HL.SW.v1.0.G020737,
HL.SW.v1.0.G003692, HL.SW.v1.0.G021102, HL.SW.v1.0.G029733, HL.SW.v1.0.G002174, HL.SW.v1.0.G012113, HL.SW.v1.0.G010787, HL.SW.v1.0.G007775, HL.SW.v1.0.G015377, HL.SW.v1.0.G024530, HL.SW.v1.0.G001688, HL.SW.v1.0.G020210, HL.SW.v1.0.G044847, HL.SW.v1.0.G014475, HL.SW.v1.0.G046187, HL.SW.v1.0.G044004, HL.SW.v1.0.G005621, HL.SW.v1.0.G041487, HL.SW.v1.0.G011960, HL.SW.v1.0.G003450, HL.SW.v1.0.G033915, HL.SW.v1.0.G027617, HL.SW.v1.0.G017255, HL.SW.v1.0.G046075, HL.SW.v1.0.G008420, HL.SW.v1.0.G039891,
HL.SW.v1.0.G013052, HL.SW.v1.0.G015824, HL.SW.v1.0.G038041, HL.SW.v1.0.G041136, HL.SW.v1.0.G001729, HL.SW.v1.0.G031570, HL.SW.v1.0.G022344, HL.SW.v1.0.G015222, HL.SW.v1.0.G008110, HL.SW.v1.0.G019049, HL.SW.v1.0.G016120, HL.SW.v1.0.G037376, HL.SW.v1.0.G038420, HL.SW.v1.0.G032879, HL.SW.v1.0.G024377, HL.SW.v1.0.G020478, HL.SW.v1.0.G028482, HL.SW.v1.0.G030298, HL.SW.v1.0.G014206, HL.SW.v1.0.G015365, HL.SW.v1.0.G002869, HL.SW.v1.0.G036956, HL.SW.v1.0.G006339, HL.SW.v1.0.G039718, HL.SW.v1.0.G039230,
HL.SW.v1.0.G000155, HL.SW.v1.0.G040820, HL.SW.v1.0.G022840, HL.SW.v1.0.G045458, HL.SW.v1.0.G016697, HL.SW.v1.0.G004994, HL.SW.v1.0.G024213, HL.SW.v1.0.G033690, HL.SW.v1.0.G002112, HL.SW.v1.0.G027883, HL.SW.v1.0.G002928, HL.SW.v1.0.G013193, HL.SW.v1.0.G045203, HL.SW.v1.0.G037491, HL.SW.v1.0.G017031, HL.SW.v1.0.G024494, HL.SW.v1.0.G005403, HL.SW.v1.0.G005628, HL.SW.v1.0.G021206, HL.SW.v1.0.G015010, HL.SW.v1.0.G013103, HL.SW.v1.0.G032830, HL.SW.v1.0.G035072, HL.SW.v1.0.G020317, HL.SW.v1.0.G043109,
HL.SW.v1.0.G028786, HL.SW.v1.0.G019655, HL.SW.v1.0.G002956, HL.SW.v1.0.G014354, HL.SW.v1.0.G044584, HL.SW.v1.0.G037742, HL.SW.v1.0.G023204, HL.SW.v1.0.G007212, HL.SW.v1.0.G011596, HL.SW.v1.0.G019998, HL.SW.v1.0.G026351, HL.SW.v1.0.G034566, HL.SW.v1.0.G015437, HL.SW.v1.0.G023745, HL.SW.v1.0.G025352, HL.SW.v1.0.G015190, HL.SW.v1.0.G031178, HL.SW.v1.0.G022941, HL.SW.v1.0.G004821, HL.SW.v1.0.G024077, HL.SW.v1.0.G044771, HL.SW.v1.0.G018320, HL.SW.v1.0.G005017, HL.SW.v1.0.G035685, HL.SW.v1.0.G039401,
HL.SW.v1.0.G000782, HL.SW.v1.0.G042200, HL.SW.v1.0.G006454, HL.SW.v1.0.G011685, HL.SW.v1.0.G011904, HL.SW.v1.0.G033044, HL.SW.v1.0.G024874, HL.SW.v1.0.G044772, HL.SW.v1.0.G043938, HL.SW.v1.0.G023641, HL.SW.v1.0.G026669, HL.SW.v1.0.G033214, HL.SW.v1.0.G022937, HL.SW.v1.0.G012446, HL.SW.v1.0.G013538, HL.SW.v1.0.G010459, HL.SW.v1.0.G025851, HL.SW.v1.0.G002180, HL.SW.v1.0.G044403, HL.SW.v1.0.G039670, HL.SW.v1.0.G034972, HL.SW.v1.0.G005027, HL.SW.v1.0.G019109, HL.SW.v1.0.G024260, HL.SW.v1.0.G044640,
HL.SW.v1.0.G045282, HL.SW.v1.0.G032087, HL.SW.v1.0.G007000, HL.SW.v1.0.G003152, HL.SW.v1.0.G042639, HL.SW.v1.0.G033562, HL.SW.v1.0.G041668, HL.SW.v1.0.G000936, HL.SW.v1.0.G035380, HL.SW.v1.0.G027806, HL.SW.v1.0.G000802, HL.SW.v1.0.G034053, HL.SW.v1.0.G006271, HL.SW.v1.0.G037162, HL.SW.v1.0.G025231, HL.SW.v1.0.G011059, HL.SW.v1.0.G010555, HL.SW.v1.0.G021317, HL.SW.v1.0.G032983, HL.SW.v1.0.G016557, HL.SW.v1.0.G009052, HL.SW.v1.0.G013593, HL.SW.v1.0.G040449, HL.SW.v1.0.G021191, HL.SW.v1.0.G041110,
HL.SW.v1.0.G020282, HL.SW.v1.0.G041074, HL.SW.v1.0.G036579, HL.SW.v1.0.G024670, HL.SW.v1.0.G027451, HL.SW.v1.0.G000790, HL.SW.v1.0.G038372, HL.SW.v1.0.G028425, HL.SW.v1.0.G033625, HL.SW.v1.0.G006834, HL.SW.v1.0.G028976, HL.SW.v1.0.G013011, HL.SW.v1.0.G009940, HL.SW.v1.0.G001965, HL.SW.v1.0.G037730, HL.SW.v1.0.G023862, HL.SW.v1.0.G014233, HL.SW.v1.0.G026297, HL.SW.v1.0.G008633, HL.SW.v1.0.G046363, HL.SW.v1.0.G037514, HL.SW.v1.0.G025326, HL.SW.v1.0.G009430, HL.SW.v1.0.G024090, HL.SW.v1.0.G027645,
HL.SW.v1.0.G020481, HL.SW.v1.0.G002355, HL.SW.v1.0.G004253, HL.SW.v1.0.G033278, HL.SW.v1.0.G040758, HL.SW.v1.0.G032944, HL.SW.v1.0.G037693, HL.SW.v1.0.G014783, HL.SW.v1.0.G011934, HL.SW.v1.0.G039153, HL.SW.v1.0.G008316, HL.SW.v1.0.G025905, HL.SW.v1.0.G036260, HL.SW.v1.0.G000358, HL.SW.v1.0.G027846, HL.SW.v1.0.G040889, HL.SW.v1.0.G042564, HL.SW.v1.0.G009050, HL.SW.v1.0.G037380, HL.SW.v1.0.G028644, HL.SW.v1.0.G010205, HL.SW.v1.0.G039575, HL.SW.v1.0.G037474, HL.SW.v1.0.G020477, HL.SW.v1.0.G044109,
HL.SW.v1.0.G038182, HL.SW.v1.0.G043199, HL.SW.v1.0.G007697, HL.SW.v1.0.G009653, HL.SW.v1.0.G029748, HL.SW.v1.0.G022352, HL.SW.v1.0.G033515, HL.SW.v1.0.G013810, HL.SW.v1.0.G031034, HL.SW.v1.0.G038285, HL.SW.v1.0.G028176, HL.SW.v1.0.G007401, HL.SW.v1.0.G018237, HL.SW.v1.0.G015165, HL.SW.v1.0.G011176, HL.SW.v1.0.G028751, HL.SW.v1.0.G021979, HL.SW.v1.0.G012079, HL.SW.v1.0.G027951, HL.SW.v1.0.G004301, HL.SW.v1.0.G014977, HL.SW.v1.0.G000455, HL.SW.v1.0.G024394, HL.SW.v1.0.G001132, HL.SW.v1.0.G002897,
HL.SW.v1.0.G010275, HL.SW.v1.0.G018309, HL.SW.v1.0.G042097, HL.SW.v1.0.G045593, HL.SW.v1.0.G020047, HL.SW.v1.0.G007629, HL.SW.v1.0.G034690, HL.SW.v1.0.G004889, HL.SW.v1.0.G038396, HL.SW.v1.0.G032121, HL.SW.v1.0.G042840, HL.SW.v1.0.G013219, HL.SW.v1.0.G045109, HL.SW.v1.0.G012678, HL.SW.v1.0.G024628, HL.SW.v1.0.G013545, HL.SW.v1.0.G008377, HL.SW.v1.0.G034592, HL.SW.v1.0.G026547, HL.SW.v1.0.G006114, HL.SW.v1.0.G003715, HL.SW.v1.0.G012441, HL.SW.v1.0.G006506, HL.SW.v1.0.G043178, HL.SW.v1.0.G011862,
HL.SW.v1.0.G026053, HL.SW.v1.0.G045118, HL.SW.v1.0.G032617, HL.SW.v1.0.G002520, HL.SW.v1.0.G041950, HL.SW.v1.0.G044766, HL.SW.v1.0.G025649, HL.SW.v1.0.G043774, HL.SW.v1.0.G041742, HL.SW.v1.0.G000362, HL.SW.v1.0.G026427, HL.SW.v1.0.G028972, HL.SW.v1.0.G022552, HL.SW.v1.0.G040773, HL.SW.v1.0.G033917, HL.SW.v1.0.G019017, HL.SW.v1.0.G006358, HL.SW.v1.0.G028664, HL.SW.v1.0.G003194, HL.SW.v1.0.G038258, HL.SW.v1.0.G009163, HL.SW.v1.0.G022782, HL.SW.v1.0.G012477, HL.SW.v1.0.G014365, HL.SW.v1.0.G040092,
HL.SW.v1.0.G003916, HL.SW.v1.0.G021424, HL.SW.v1.0.G026845, HL.SW.v1.0.G006283, HL.SW.v1.0.G012511, HL.SW.v1.0.G033470, HL.SW.v1.0.G012766, HL.SW.v1.0.G015746, HL.SW.v1.0.G022242, HL.SW.v1.0.G023693, HL.SW.v1.0.G026332, HL.SW.v1.0.G041642, HL.SW.v1.0.G041075, HL.SW.v1.0.G015141, HL.SW.v1.0.G005728, HL.SW.v1.0.G035562, HL.SW.v1.0.G036561, HL.SW.v1.0.G035926, HL.SW.v1.0.G000988, HL.SW.v1.0.G019477, HL.SW.v1.0.G000139, HL.SW.v1.0.G028679, HL.SW.v1.0.G013019, HL.SW.v1.0.G026095, HL.SW.v1.0.G001745,
HL.SW.v1.0.G001433, HL.SW.v1.0.G025048, HL.SW.v1.0.G043064, HL.SW.v1.0.G042607, HL.SW.v1.0.G011515, HL.SW.v1.0.G013421, HL.SW.v1.0.G045541, HL.SW.v1.0.G032116, HL.SW.v1.0.G034319, HL.SW.v1.0.G020250, HL.SW.v1.0.G043411, HL.SW.v1.0.G039118, HL.SW.v1.0.G030214, HL.SW.v1.0.G009929, HL.SW.v1.0.G029124, HL.SW.v1.0.G027295, HL.SW.v1.0.G015523, HL.SW.v1.0.G026437, HL.SW.v1.0.G023138, HL.SW.v1.0.G021838, HL.SW.v1.0.G029677, HL.SW.v1.0.G028725, HL.SW.v1.0.G004419, HL.SW.v1.0.G024933, HL.SW.v1.0.G012138,
HL.SW.v1.0.G011406, HL.SW.v1.0.G025921, HL.SW.v1.0.G036944, HL.SW.v1.0.G009746, HL.SW.v1.0.G043918, HL.SW.v1.0.G002295, HL.SW.v1.0.G004035, HL.SW.v1.0.G030500, HL.SW.v1.0.G011457, HL.SW.v1.0.G034020, HL.SW.v1.0.G022448, HL.SW.v1.0.G043451, HL.SW.v1.0.G021672, HL.SW.v1.0.G043525, HL.SW.v1.0.G012711, HL.SW.v1.0.G007303, HL.SW.v1.0.G042072, HL.SW.v1.0.G002997, HL.SW.v1.0.G035503, HL.SW.v1.0.G006455, HL.SW.v1.0.G038004, HL.SW.v1.0.G020487, HL.SW.v1.0.G045822, HL.SW.v1.0.G007994, HL.SW.v1.0.G046322,
HL.SW.v1.0.G029760, HL.SW.v1.0.G042613, HL.SW.v1.0.G035765, HL.SW.v1.0.G038910, HL.SW.v1.0.G043962, HL.SW.v1.0.G037216, HL.SW.v1.0.G023834, HL.SW.v1.0.G021546, HL.SW.v1.0.G019302, HL.SW.v1.0.G039335, HL.SW.v1.0.G016857, HL.SW.v1.0.G004129, HL.SW.v1.0.G021685, HL.SW.v1.0.G021051, HL.SW.v1.0.G021643, HL.SW.v1.0.G010716, HL.SW.v1.0.G031599, HL.SW.v1.0.G001831, HL.SW.v1.0.G026056, HL.SW.v1.0.G001092, HL.SW.v1.0.G043040, HL.SW.v1.0.G013146, HL.SW.v1.0.G006175, HL.SW.v1.0.G038237, HL.SW.v1.0.G005302,
HL.SW.v1.0.G023958, HL.SW.v1.0.G009662, HL.SW.v1.0.G021845, HL.SW.v1.0.G000701, HL.SW.v1.0.G026316, HL.SW.v1.0.G041765, HL.SW.v1.0.G003234, HL.SW.v1.0.G014275, HL.SW.v1.0.G030977, HL.SW.v1.0.G039158, HL.SW.v1.0.G019050, HL.SW.v1.0.G042714, HL.SW.v1.0.G018201, HL.SW.v1.0.G012456, HL.SW.v1.0.G015892, HL.SW.v1.0.G044324, HL.SW.v1.0.G041440, HL.SW.v1.0.G002904, HL.SW.v1.0.G025265, HL.SW.v1.0.G001205, HL.SW.v1.0.G010720, HL.SW.v1.0.G045008, HL.SW.v1.0.G026732, HL.SW.v1.0.G015397, HL.SW.v1.0.G039064,
HL.SW.v1.0.G022183, HL.SW.v1.0.G044983, HL.SW.v1.0.G017412, HL.SW.v1.0.G032058, HL.SW.v1.0.G027028, HL.SW.v1.0.G002459, HL.SW.v1.0.G034931, HL.SW.v1.0.G027496, HL.SW.v1.0.G021238, HL.SW.v1.0.G044473, HL.SW.v1.0.G017494, HL.SW.v1.0.G029991, HL.SW.v1.0.G035647, HL.SW.v1.0.G008568, HL.SW.v1.0.G000851, HL.SW.v1.0.G037234, HL.SW.v1.0.G045476, HL.SW.v1.0.G036942, HL.SW.v1.0.G041959, HL.SW.v1.0.G032497, HL.SW.v1.0.G046498, HL.SW.v1.0.G022966, HL.SW.v1.0.G042439, HL.SW.v1.0.G021074, HL.SW.v1.0.G041898,
HL.SW.v1.0.G027024, HL.SW.v1.0.G033047, HL.SW.v1.0.G000580, HL.SW.v1.0.G010327, HL.SW.v1.0.G016298, HL.SW.v1.0.G042626, HL.SW.v1.0.G003106, HL.SW.v1.0.G043620, HL.SW.v1.0.G019197, HL.SW.v1.0.G046552, HL.SW.v1.0.G027147, HL.SW.v1.0.G022691, HL.SW.v1.0.G019286, HL.SW.v1.0.G026180, HL.SW.v1.0.G046164, HL.SW.v1.0.G030043, HL.SW.v1.0.G040007, HL.SW.v1.0.G006349, HL.SW.v1.0.G037683, HL.SW.v1.0.G007577, HL.SW.v1.0.G040192, HL.SW.v1.0.G044074, HL.SW.v1.0.G019934, HL.SW.v1.0.G043353, HL.SW.v1.0.G042952,
HL.SW.v1.0.G039062, HL.SW.v1.0.G041703, HL.SW.v1.0.G045907, HL.SW.v1.0.G001651, HL.SW.v1.0.G033783, HL.SW.v1.0.G044620, HL.SW.v1.0.G035841, HL.SW.v1.0.G030835, HL.SW.v1.0.G023554, HL.SW.v1.0.G012732, HL.SW.v1.0.G029333, HL.SW.v1.0.G040440, HL.SW.v1.0.G016221, HL.SW.v1.0.G025434, HL.SW.v1.0.G003581, HL.SW.v1.0.G038143, HL.SW.v1.0.G040435, HL.SW.v1.0.G033509, HL.SW.v1.0.G043058, HL.SW.v1.0.G000569, HL.SW.v1.0.G007104, HL.SW.v1.0.G032553, HL.SW.v1.0.G010305, HL.SW.v1.0.G011441, HL.SW.v1.0.G011763,
HL.SW.v1.0.G009834, HL.SW.v1.0.G038165, HL.SW.v1.0.G000528, HL.SW.v1.0.G032884, HL.SW.v1.0.G009392, HL.SW.v1.0.G039680, HL.SW.v1.0.G036469, HL.SW.v1.0.G004793, HL.SW.v1.0.G022953, HL.SW.v1.0.G021713, HL.SW.v1.0.G004139, HL.SW.v1.0.G019611, HL.SW.v1.0.G045945, HL.SW.v1.0.G011894, HL.SW.v1.0.G038063, HL.SW.v1.0.G010112, HL.SW.v1.0.G028977, HL.SW.v1.0.G033339, HL.SW.v1.0.G039770, HL.SW.v1.0.G044461, HL.SW.v1.0.G039314, HL.SW.v1.0.G045960, HL.SW.v1.0.G000391, HL.SW.v1.0.G015381, HL.SW.v1.0.G028989,
HL.SW.v1.0.G001322, HL.SW.v1.0.G007183, HL.SW.v1.0.G037531, HL.SW.v1.0.G006544, HL.SW.v1.0.G030369, HL.SW.v1.0.G015567, HL.SW.v1.0.G033930, HL.SW.v1.0.G013239, HL.SW.v1.0.G010250, HL.SW.v1.0.G045484, HL.SW.v1.0.G000059, HL.SW.v1.0.G027399, HL.SW.v1.0.G031499, HL.SW.v1.0.G017260, HL.SW.v1.0.G039443, HL.SW.v1.0.G025549, HL.SW.v1.0.G028810, HL.SW.v1.0.G035065, HL.SW.v1.0.G045647, HL.SW.v1.0.G032536, HL.SW.v1.0.G027094, HL.SW.v1.0.G005134, HL.SW.v1.0.G044254, HL.SW.v1.0.G023487, HL.SW.v1.0.G033937,
HL.SW.v1.0.G020613, HL.SW.v1.0.G008202, HL.SW.v1.0.G040065, HL.SW.v1.0.G046530, HL.SW.v1.0.G035699, HL.SW.v1.0.G037152, HL.SW.v1.0.G025942, HL.SW.v1.0.G004817, HL.SW.v1.0.G025712, HL.SW.v1.0.G006993, HL.SW.v1.0.G041499, HL.SW.v1.0.G008697, HL.SW.v1.0.G007405, HL.SW.v1.0.G002029, HL.SW.v1.0.G015017, HL.SW.v1.0.G010834, HL.SW.v1.0.G024838, HL.SW.v1.0.G004946, HL.SW.v1.0.G018081, HL.SW.v1.0.G041123, HL.SW.v1.0.G027061, HL.SW.v1.0.G020820, HL.SW.v1.0.G008675, HL.SW.v1.0.G004378, HL.SW.v1.0.G035749,
HL.SW.v1.0.G018045, HL.SW.v1.0.G031426, HL.SW.v1.0.G023025, HL.SW.v1.0.G029818, HL.SW.v1.0.G038755, HL.SW.v1.0.G044838, HL.SW.v1.0.G043584, HL.SW.v1.0.G025723, HL.SW.v1.0.G028645, HL.SW.v1.0.G014064, HL.SW.v1.0.G004459, HL.SW.v1.0.G015988, HL.SW.v1.0.G046712, HL.SW.v1.0.G028816, HL.SW.v1.0.G032556, HL.SW.v1.0.G027003, HL.SW.v1.0.G024001, HL.SW.v1.0.G046079, HL.SW.v1.0.G030053, HL.SW.v1.0.G023802, HL.SW.v1.0.G007531, HL.SW.v1.0.G028791, HL.SW.v1.0.G025150, HL.SW.v1.0.G010022, HL.SW.v1.0.G018024,
HL.SW.v1.0.G036860, HL.SW.v1.0.G000114, HL.SW.v1.0.G004170, HL.SW.v1.0.G023137, HL.SW.v1.0.G036454, HL.SW.v1.0.G034990, HL.SW.v1.0.G033518, HL.SW.v1.0.G028926, HL.SW.v1.0.G018630, HL.SW.v1.0.G028762, HL.SW.v1.0.G017482, HL.SW.v1.0.G039650, HL.SW.v1.0.G040543, HL.SW.v1.0.G002278, HL.SW.v1.0.G029839, HL.SW.v1.0.G030896, HL.SW.v1.0.G001346, HL.SW.v1.0.G026143, HL.SW.v1.0.G014250, HL.SW.v1.0.G025785, HL.SW.v1.0.G032323, HL.SW.v1.0.G003144, HL.SW.v1.0.G028916, HL.SW.v1.0.G005666, HL.SW.v1.0.G024415,
HL.SW.v1.0.G031225, HL.SW.v1.0.G000196, HL.SW.v1.0.G040647, HL.SW.v1.0.G045485, HL.SW.v1.0.G009867, HL.SW.v1.0.G003195, HL.SW.v1.0.G028003, HL.SW.v1.0.G022641, HL.SW.v1.0.G030075, HL.SW.v1.0.G044499, HL.SW.v1.0.G039987, HL.SW.v1.0.G031105, HL.SW.v1.0.G011454, HL.SW.v1.0.G026701, HL.SW.v1.0.G034367, HL.SW.v1.0.G000216, HL.SW.v1.0.G015565, HL.SW.v1.0.G034563, HL.SW.v1.0.G006086, HL.SW.v1.0.G002071, HL.SW.v1.0.G000006, HL.SW.v1.0.G008892, HL.SW.v1.0.G022542
